Organism: Rhodoferax saidenbachensis. Proteins placed by automatic annotation (unreviewed entries).

Sub-pathway: (R)-lactate from methylglyoxal
Step 1 of 2: lactoylglutathione lyase (EC 4.4.1.5). Genes: RS694_05745 (A0A1P8K7T1)
  (R)-S-lactoylglutathione = methylglyoxal + glutathione [RHEA:19069]
Step 2 of 2: hydroxyacylglutathione hydrolase (EC 3.1.2.6). Genes: gloB (RS694_07455, A0A1P8K8R8)
  an S-(2-hydroxyacyl)glutathione + H2O = a 2-hydroxy carboxylate + glutathione + H(+) [RHEA:21864]

Pathway: methylglyoxal degradation (secondary metabolite metabolism) in Rhodoferax saidenbachensis.
